Lipoprotein biosynthesis (N-acyl transfer) in Nonomuraea phyllanthi

Class: Protein modification. Proteins placed by automatic annotation (unreviewed entries).

Member: apolipoprotein N-acyltransferase (EC 2.3.1.269). Genes: lnt (FH608_015325, A0A5C4WKW5)
  N-terminal S-1,2-diacyl-sn-glyceryl-L-cysteinyl-[lipoprotein] + a glycerophospholipid = N-acyl-S-1,2-diacyl-sn-glyceryl-L-cysteinyl-[lipoprotein] + a 2-acyl-sn-glycero-3-phospholipid + H(+) [RHEA:48228]
